MapMan bin: Carbohydrate metabolism > oxidative pentose phosphate pathway > non-oxidative phase > transketolase
Species: Solanum tuberosum
Database: MapMan bin assignment (PLAZA 5.0)
Identifier: 3.9.2.3
Parent bin: Carbohydrate metabolism > oxidative pentose phosphate pathway > non-oxidative phase

Genes assigned to this bin (3):
- LOC102588555 (transketolase, chloroplastic-like)
- PGSC0003DMG400014756
- TK (transketolase)
